Complex: Predicted complex CYP2C18-CYP2C19-CYP2C9-SLC75A1 and others
Organism: Homo sapiens
Complex Portal accession: CPX-13766

Components:
CYP2C9 (Cytochrome P450 2C9, UniProt P11712)
CYP2C18 (Cytochrome P450 2C18, UniProt P33260)
CYP2C19 (Cytochrome P450 2C19, UniProt P33261)
SLC75A1 (Solute carrier family 75 member 1, UniProt Q14728)
TMEM260 (Protein O-mannosyl-transferase TMEM260, UniProt Q9NX78)

hu.MAP: huMAP3_08062.1
Evidence: machine learning method evidence used in automatic assertion (ECO:0008004)